# Homologous recombination - Shewanella halifaxensis
KEGG pathway shl03440
Organism: Shewanella halifaxensis (Prokaryotes > Bacteria > other Gammaproteobacteria > Shewanella)
Projected from a reference pathway through KEGG orthologs, so not all of it need apply to this organism.
Class: Genetic Information Processing > Replication and repair

Homologous recombination (HR) is essential for the accurate repair of DNA double-strand breaks (DSBs), potentially lethal lesions. HR takes place in the late S-G2 phase of the cell cycle and involves the generation of a single-stranded region of DNA, followed by strand invasion, formation of a Holliday junction, DNA synthesis using the intact strand as a template, branch migration and resolution. It is investigated that RecA/Rad51 family proteins play a central role. The breast cancer susceptibility protein Brca2 and the RecQ helicase BLM (Bloom syndrome mutated) are tumor suppressors that maintain genome integrity, at least in part, through HR.

[Genes]
- Shal_0862: single-stranded-DNA-specific exonuclease RecJ [K07462; EC 3.1.-.-]
- Shal_0633: single-strand binding protein [K03111]
- Shal_0003: DNA replication and repair protein RecF [K03629]
- Shal_1085: DNA repair protein RecO [K03584]
- Shal_1595: recombination protein RecR [K06187]
- Shal_1232: recA protein [K03553]
- Shal_4220: DNA polymerase I [K02335; EC 2.7.7.7]
- Shal_1921: Holliday junction DNA helicase RuvA [K03550]
- Shal_1922: Holliday junction DNA helicase RuvB [K03551; EC 5.6.2.4]
- Shal_1920: crossover junction endodeoxyribonuclease RuvC [K01159; EC 3.1.21.10]
- Shal_0385: ATP-dependent DNA helicase RecG [K03655; EC 5.6.2.4]
- Shal_1856: exodeoxyribonuclease V, beta subunit [K03582; EC 3.1.11.5]
- Shal_1857: exodeoxyribonuclease V, gamma subunit [K03583; EC 3.1.11.5]
- Shal_1855: exodeoxyribonuclease V, alpha subunit [K03581; EC 3.1.11.5]
- Shal_2966: DNA polymerase III, alpha subunit [K02337; EC 2.7.7.7]
- Shal_0002: DNA polymerase III, beta subunit [K02338; EC 2.7.7.7]
- Shal_1590: DNA polymerase III, subunits gamma and tau [K02343; EC 2.7.7.7]
- Shal_3230: DNA polymerase III, delta subunit [K02340; EC 2.7.7.7]
- Shal_2375: DNA polymerase III, delta prime subunit [K02341; EC 2.7.7.7]
- Shal_1875: DNA polymerase III, epsilon subunit [K02342; EC 2.7.7.7]
- Shal_2302: DNA polymerase III, epsilon subunit [K02342; EC 2.7.7.7]
- Shal_2563: Exonuclease RNase T and DNA polymerase III [K02342; EC 2.7.7.7]
- Shal_0954: DNA polymerase III chi subunit HolC [K02339; EC 2.7.7.7]
- Shal_3863: primosomal protein N' [K04066; EC 5.6.2.4]
- Shal_3674: single-strand binding protein/Primosomal replication protein n [K02686]
- Shal_2732: primosomal replication protein N'', putative [K04067]
